Thiamine diphosphate biosynthesis in Flavobacterium akiainvivens

Class: Cofactor biosynthesis. Proteins placed by automatic annotation (unreviewed entries).

Sub-pathway: thiamine diphosphate from thiamine phosphate
Step 1 of 1: thiamine-phosphate kinase (EC 2.7.4.16). Genes: thiL (AM493_13040, A0A0N0RQW3)
  thiamine phosphate + ATP = thiamine diphosphate + ADP [RHEA:15913]
